UMP biosynthesis via de novo pathway in Laodelphax striatellus

Class: Pyrimidine metabolism. Proteins placed by automatic annotation (unreviewed entries).

Sub-pathway: orotate from (S)-dihydroorotate (quinone route)
Step 1 of 1: dihydroorotate dehydrogenase (quinone) (EC 1.3.5.2). Genes: LSTR_LSTR005405 (A0A482WWN6)
  (S)-dihydroorotate + a quinone = orotate + a quinol [RHEA:30187]

Not placed at a step:
Member: dihydropyrimidine dehydrogenase (NADP(+)) (EC 1.3.1.2). Genes: LSTR_LSTR013218 (A0A482X5E9)
  5,6-dihydrouracil + NADP(+) = uracil + NADPH + H(+) [RHEA:18093]
Other members. Genes: LSTR_LSTR007352 (A0A482XMR2)
